MapMan bin: Protein modification > methylation
Species: Brachypodium distachyon
Database: MapMan bin assignment (PLAZA 5.0)
Identifier: 18.10
Parent bin: Protein modification
Child terms with annotated genes: Protein modification > methylation > glutamate O-carboxy-methyltransferase (1); Protein modification > methylation > type-I arginine N-methyltransferase (PRMT10) (1); Protein modification > methylation > type-II arginine N-methyltransferase (PRMT7) (1); Protein modification > methylation > protein-S-isoprenylcysteine O-carboxy-methyltransferase (1)

Protein modification > methylation > glutamate O-carboxy-methyltransferase (1):
- LOC100832155 (O-methyltransferase MdmC)

Protein modification > methylation > type-I arginine N-methyltransferase (PRMT10) (1):
- LOC100826165 (protein arginine N-methyltransferase PRMT10)

Protein modification > methylation > type-II arginine N-methyltransferase (PRMT7) (1):
LOC100841698

Protein modification > methylation > protein-S-isoprenylcysteine O-carboxy-methyltransferase (1):
- LOC100846368 (probable protein-S-isoprenylcysteine O-methyltransferase)
